A KEGG organism pathway
Organism: Nymphalis io (European peacock) (Eukaryotes > Animals > Insects > Lepidoptera)
Genes are placed on KEGG's reference pathway by orthology. The organism may not use every step.
Only part of this genome's gene assignments is listed here.

## Genes
- RpI1 (126773766): DNA-directed RNA polymerase I subunit RPA1 [K02999; EC 2.7.7.6]
- RpI12 (126772880): DNA-directed RNA polymerase I subunit RPA12 [K03000]
- RpI135 (126778085): DNA-directed RNA polymerase I subunit RPA2 [K03002; EC 2.7.7.6]
- Polr1F (126770721): DNA-directed RNA polymerase I subunit RPA43 [K03004]
- RpII215 (126768380): DNA-directed RNA polymerase II subunit RPB1 [K03006; EC 2.7.7.6]
- Rpb10 (126777935): DNA-directed RNA polymerases I, II, and III subunit RPABC5 [K03007]
- Rpb11 (126769877): DNA-directed RNA polymerase II subunit RPB11 [K03008]
- Rpb12 (126769133): DNA-directed RNA polymerases I, II, and III subunit RPABC4 [K03009]
- RpII140 (126781078): DNA-directed RNA polymerase II subunit RPB2 [K03010; EC 2.7.7.6]
- RpII33 (126776053): DNA-directed RNA polymerase II subunit RPB3 [K03011]
- Polr2D (126773578): DNA-directed RNA polymerase II subunit RPB4 [K03012]
- Rpb5 (126775135): DNA-directed RNA polymerases I, II, and III subunit RPABC1 [K03013]
- RpII18 (126776288): DNA-directed RNA polymerases I, II, and III subunit RPABC2 [K03014]
- Rpb7 (126775785): DNA-directed RNA polymerase II subunit RPB7 [K03015]
- Rpb8 (126779670): DNA-directed RNA polymerases I, II, and III subunit RPABC3 [K03016]
- RpII15 (126777813): DNA-directed RNA polymerase II subunit RPB9 [K03017]
- Polr3A (126775882): DNA-directed RNA polymerase III subunit RPC1 [K03018; EC 2.7.7.6]
- Polr3K (126775498): DNA-directed RNA polymerase III subunit RPC11 [K03019]
- l(2)37Cg (126781872): DNA-directed RNA polymerases I and III subunit RPAC2 [K03020]
- RpIII128 (126769906): DNA-directed RNA polymerase III subunit RPC2 [K03021; EC 2.7.7.6]
- Polr3H (126774577): DNA-directed RNA polymerase III subunit RPC8 [K03022]
- Polr3C (126776817): DNA-directed RNA polymerase III subunit RPC3 [K03023]
- Polr3G (126774152): DNA-directed RNA polymerase III subunit RPC7 [K03024]
- Polr3F (126775865): DNA-directed RNA polymerase III subunit RPC6 [K03025]
- Polr1C (126775863): DNA-directed RNA polymerases I and III subunit RPAC1 [K03027]
- Polr3E (126770556): DNA-directed RNA polymerase III subunit RPC5 [K14721]
- Polr2M (126770219): DNA-directed RNA polymerase II subunit GRINL1A [K21987]
- 126770247: DNA-directed RNA polymerase III subunit RPC9 [K25304]

The pathway described above: RNA polymerase - Nymphalis io (European peacock)
KEGG pathway niq03020
Class: Genetic Information Processing > Transcription
